D-xylose degradation in Trichophyton violaceum

Class: Carbohydrate metabolism. Proteins placed by automatic annotation (unreviewed entries).

Member: D-xylose reductase (NADPH) (EC 1.1.1.431); D-xylose reductase [NAD(P)H] (EC 1.1.1.307); D-xylose reductase (NADH) (EC 1.1.1.430). Genes: A7D00_2796 (A0A178FN61)
  xylitol + NADP(+) = D-xylose + NADPH + H(+) [RHEA:27445]
  xylitol + NAD(+) = D-xylose + NADH + H(+) [RHEA:27441]
